A KEGG organism pathway
Organism: Candidatus Blochmanniella floridana (Prokaryotes > Bacteria > Enterobacteria > Blochmanniella)
The steps and any description are KEGG's general ones. This genome's genes are matched to them by orthology.

[Reaction sequence 1 (genes listed for only part of it)]
Step 1: Tetrahydrofolate <=> 5,10-Methylenetetrahydrofolate. 5,10-Methylenetetrahydrofolate + Glycine + H2O <=> Tetrahydrofolate + L-Serine (R00945, EC 2.1.2.1). Catalysed by glycine hydroxymethyltransferase: glyA (Bfl536).
Step 2: 5,10-Methylenetetrahydrofolate <=> 5,10-Methenyltetrahydrofolate. 5,10-Methylenetetrahydrofolate + NADP+ <=> 5,10-Methenyltetrahydrofolate + NADPH (R01220, EC 1.5.1.5). Catalysed by methylenetetrahydrofolate dehydrogenase (NADP+) / methenyltetrahydrofolate cyclohydrolase: folD (Bfl305).
Step 3: 5,10-Methenyltetrahydrofolate <=> 10-Formyltetrahydrofolate. 5,10-Methenyltetrahydrofolate + H2O <=> 10-Formyltetrahydrofolate + H+ (R01655, EC 3.5.4.9). Catalysed by methylenetetrahydrofolate dehydrogenase (NADP+) / methenyltetrahydrofolate cyclohydrolase: folD.
Step 4: 10-Formyltetrahydrofolate <=> Tetrahydrofolate. Reaction R00943. No gene is listed for this step.

[Further reactions]
* Dihydrofolate <=> Tetrahydrofolate. Tetrahydrofolate + NAD+ <=> Dihydrofolate + NADH + H+ (R00936, EC 1.5.1.3). Catalysed by dihydrofolate reductase: folA (Bfl124).
* Dihydrofolate <=> Tetrahydrofolate. Tetrahydrofolate + NADP+ <=> Dihydrofolate + NADPH + H+ (R00939, EC 1.5.1.3). Catalysed by dihydrofolate reductase: folA.
* 5,10-Methylenetetrahydrofolate => 5-Methyltetrahydrofolate. 5-Methyltetrahydrofolate + NAD+ <=> 5,10-Methylenetetrahydrofolate + NADH + H+ (R07168, EC 1.5.1.54). Catalysed by methylenetetrahydrofolate reductase (NADH): metF (Bfl597).
* Folinic acid => 5,10-Methenyltetrahydrofolate. ATP + Folinic acid + H+ <=> ADP + Orthophosphate + 5,10-Methenyltetrahydrofolate (R02301, EC 6.3.3.2). Catalysed by 5-formyltetrahydrofolate cyclo-ligase: ygfA (Bfl257).
* 10-Formyltetrahydrofolate => Tetrahydrofolate. L-Methionyl-tRNA + 10-Formyltetrahydrofolate <=> Tetrahydrofolate + N-Formylmethionyl-tRNA (R03940, EC 2.1.2.9). Catalysed by methionyl-tRNA formyltransferase: fmt (Bfl218).
* 10-Formyltetrahydrofolate <=> Tetrahydrofolate. 10-Formyltetrahydrofolate + 1-(5'-Phosphoribosyl)-5-amino-4-imidazolecarboxamide <=> Tetrahydrofolate + 1-(5'-Phosphoribosyl)-5-formamido-4-imidazolecarboxamide (R04560, EC 2.1.2.3). Catalysed by phosphoribosylaminoimidazolecarboxamide formyltransferase / IMP cyclohydrolase: purH (Bfl555).
* Folate => Tetrahydrofolate. Tetrahydrofolate + 2 NAD+ <=> Folate + 2 NADH + 2 H+ (R00937, EC 1.5.1.3). Catalysed by dihydrofolate reductase: folA.
* Folate => Tetrahydrofolate. Tetrahydrofolate + 2 NADP+ <=> Folate + 2 NADPH + 2 H+ (R00940, EC 1.5.1.3). Catalysed by dihydrofolate reductase: folA.
* Folate <=> Dihydrofolate. Dihydrofolate + NAD+ <=> Folate + NADH + H+ (R02235, EC 1.5.1.3). Catalysed by dihydrofolate reductase: folA.
* Folate <=> Dihydrofolate. Dihydrofolate + NADP+ <=> Folate + NADPH + H+ (R02236, EC 1.5.1.3). Catalysed by dihydrofolate reductase: folA.

Name of this pathway: One carbon pool by folate - Candidatus Blochmanniella floridana
KEGG pathway bfl00670
Class: Metabolism > Metabolism of cofactors and vitamins
